Systemic lupus erythematosus - Myotis davidii (David's myotis)
KEGG pathway myd05322
Organism: Myotis davidii (David's myotis) (Eukaryotes > Animals > Mammals > Chiroptera)
Genes are placed on KEGG's reference pathway by orthology. The organism may not use every step.
Class: Human Diseases > Immune disease

Interactions and regulation (reference wiring, genes placed by orthology)
  102754308 [IGH]/107181583 [IGH]/107182802 [IGH] activates the complex of C1S + C1QA/C1QB/C1QC + C1R.
  The complex of C1S + C1QA/C1QB/C1QC + C1R activates the complex of C4A + C2.
  The complex of C4A + C2 activates 102754026 [C3].
  CD80/CD86 activates CD28.
  102751491 [MHC2] group (102751491 [MHC2], 102753992 [MHC2], 102754327 [MHC2], 102754620 [MHC2], 102755222 [MHC2], 102760150 [MHC2], 102760404 [MHC2], 102760441 [MHC2], 102760728 [MHC2], 102760947 [MHC2], 102761022 [MHC2], 102761229 [MHC2], 102761265 [MHC2], 102762190 [MHC2], 102762376 [MHC2], 102762659 [MHC2], 102762831 [MHC2], 102762934 [MHC2], 102764926 [MHC2], 102767515 [MHC2], 102767794 [MHC2], 102768653 [MHC2], 102768940 [MHC2], 102769789 [MHC2], 102770559 [MHC2], 102770854 [MHC2], 102774029 [MHC2], 102774320 [MHC2]) activates 107184444 [TRAV]/102759035 [TRBV].
  CD40LG activates CD40.
  102754308 [IGH]/107181583 [IGH]/107182802 [IGH] activates FCGR3A/102764315 [FCGR1A]/102754154 [FCGR2A].

Genes
  102773521: cathepsin G [K01319; EC 3.4.21.20]
  102773806: cathepsin G [K01319; EC 3.4.21.20]
  ELANE (102756029): leukocyte elastase [K01327; EC 3.4.21.37]
  C1R (102754399): complement C1r [K01330; EC 3.4.21.41]
  C1S (102755154): complement C1s [K01331; EC 3.4.21.42]
  C2 (102766284): complement C2 [K01332; EC 3.4.21.43]
  TNF (102758774): tumor necrosis factor [K03156]
  CD40 (102764122): CD40 molecule [K03160]
  CD40LG (102762217): CD40 ligand [K03161]
  C1QA (102757592): complement C1q A chain [K03986]
  C1QB (102756834): complement C1q B chain [K03987]
  C1QC (102757117): complement C1q C chain [K03988]
  C4A (102774999): complement C4-A [K03989]
  102754026: complement C3-like [K03990]
  C5 (102774153): complement C5 [K03994]
  C6 (102760692): complement C6 [K03995]
  C7 (102760401): complement C7 [K03996]
  C8A (102775450): complement C8 alpha chain [K03997]
  C8B (102751821): complement C8 beta chain [K03998]
  C8G (102772929): complement C8 gamma chain [K03999]
  C9 (102765594): complement C9 [K04000]
  IFNG (102774208): interferon gamma [K04687]
  GRIN2A (102771313): glutamate ionotropic receptor NMDA type subunit 2A [K05209]
  GRIN2B (102759239): glutamate ionotropic receptor NMDA type subunit 2B [K05210]
  CD80 (102766781): CD80 antigen [K05412]
  CD86 (102769844): CD86 antigen [K05413]
  IL10 (102774814): interleukin 10 [K05443]
  ACTN4 (102762055): actinin alpha 4 [K05699]
  ACTN1 (102773341): actinin alpha 1 [K05699]
  FCGR3A (102754425): low affinity immunoglobulin gamma Fc region receptor III-B [K06463]
  CD28 (102773613): CD28 antigen [K06470]
  102754154: low affinity immunoglobulin gamma Fc region receptor III [K06472]
  102764315: high affinity immunoglobulin gamma Fc receptor I-like [K06498]
  102751491: DLA class II histocompatibility antigen, DR-1 beta chain [K06752]
  102753992: HLA class II histocompatibility antigen, DRB1-4 beta chain [K06752]
  102754327: boLa class II histocompatibility antigen, DQB*0101 beta chain-like [K06752]
  102754620: HLA class II histocompatibility antigen, DQ alpha 1 chain-like [K06752]
  102755222: SLA class II histocompatibility antigen, DQ haplotype D alpha chain-like [K06752]
  102760150: H-2 class II histocompatibility antigen, E-S beta chain [K06752]
  102760404: SLA class II histocompatibility antigen, DQ haplotype D alpha chain-like [K06752]
  102760441: HLA class II histocompatibility antigen, DRB1-16 beta chain [K06752]
  102760728: HLA class II histocompatibility antigen, DR beta 5 chain [K06752]
  102760947: HLA class II histocompatibility antigen, DM alpha chain [K06752]
  102761022: DLA class II histocompatibility antigen, DR-1 beta chain-like [K06752]
  102761229: HLA class II histocompatibility antigen, DM beta chain [K06752]
  102761265: uncharacterized LOC102761265 [K06752]
  102762190: HLA class II histocompatibility antigen, DQ beta 1 chain-like [K06752]
  102762376: DLA class II histocompatibility antigen, DR-1 beta chain-like [K06752]
  102762659: HLA class II histocompatibility antigen, DR beta 5 chain [K06752]
  102762831: HLA class II histocompatibility antigen, DRB1-4 beta chain-like [K06752]
  102762934: DLA class II histocompatibility antigen, DR-1 beta chain [K06752]
  102764926: SLA class II histocompatibility antigen, DQ haplotype D alpha chain [K06752]
  102767515: HLA class II histocompatibility antigen, DP beta 1 chain [K06752]
  102767794: RLA class II histocompatibility antigen, DP alpha-1 chain-like [K06752]
  102768653: rano class II histocompatibility antigen, A beta chain [K06752]
  102768940: HLA class II histocompatibility antigen, DQ alpha 2 chain [K06752]
  102769789: HLA class II histocompatibility antigen, DQ beta 1 chain-like [K06752]
  102770559: SLA class II histocompatibility antigen, DQ haplotype D alpha chain [K06752]
  102770854: HLA class II histocompatibility antigen, DQ beta 1 chain-like [K06752]
  102774029: boLa class II histocompatibility antigen, DQB*0101 beta chain [K06752]
  102774320: HLA class II histocompatibility antigen, DQ alpha 2 chain [K06752]
  102754308: putative V-set and immunoglobulin domain-containing-like protein IGHV4OR15-8 [K06856]
  107181583: putative V-set and immunoglobulin domain-containing-like protein IGHV4OR15-8 [K06856]
  107182802: putative V-set and immunoglobulin domain-containing-like protein IGHV4OR15-8 [K06856]
  TRIM21 (102757703): tripartite motif containing 21 [K10651; EC 2.3.2.27]
  107184444: T cell receptor alpha chain V region [K10784]
  102759035: T-cell receptor beta chain V region [K10785]
  SNRPB (102758343): small nuclear ribonucleoprotein B and B' [K11086]
  SNRPD1 (102759014): small nuclear ribonucleoprotein D1 [K11087]
  SNRPD3 (102774787): small nuclear ribonucleoprotein D3 [K11088]
  RO60 (102761195): 60 kDa SS-A/Ro ribonucleoprotein [K11089]
  SSB (102754166): lupus La protein [K11090]
  102769318: histone H2A type 1 [K11251]
  102762338: histone H2B type 1 [K11252]
  102764034: histone H2B type 2-F-like [K11252]
  102764059: histone H2B type 1 [K11252]
  102764878: histone H2B type 2-E-like [K11252]
  102772960: histone H2B type 1-A [K11252]
  102761580: histone H3.1 [K11253]
  102763778: histone H3.1 [K11253]
  102764311: histone H3.3 [K11253]
  102769025: histone H3, embryonic [K11253]
  102762126: histone H4 [K11254]
  102765779: histone H4 [K11254]
